Glycogen biosynthesis in Bacillus timonensis

Class: Glycan biosynthesis. Proteins placed by automatic annotation (unreviewed entries).

Member: glucose-1-phosphate adenylyltransferase (EC 2.7.7.27). Genes: glgC (E1I69_20145, A0A4S3PN01)
  alpha-D-glucose 1-phosphate + ATP + H(+) = ADP-alpha-D-glucose + diphosphate [RHEA:12120]
Member: starch synthase (EC 2.4.1.21). Genes: glgA (E1I69_20135, A0A4S3PKP9)
  [(1->4)-alpha-D-glucosyl](n) + ADP-alpha-D-glucose = [(1->4)-alpha-D-glucosyl](n+1) + ADP + H(+) [RHEA:18189]
Other members. Genes: glgB (E1I69_20150, A0A4V3V753)
